Glycine biosynthesis in Anaerococcus nagyae

Class: Amino-acid biosynthesis. Proteins placed by automatic annotation (unreviewed entries).

Sub-pathway: glycine from L-serine
Step 1 of 1: glycine hydroxymethyltransferase (EC 2.1.2.1). Genes: glyA (DXA39_05020, A0A3E2TIM3)
  (6R)-5,10-methylene-5,6,7,8-tetrahydrofolate + glycine + H2O = (6S)-5,6,7,8-tetrahydrofolate + L-serine [RHEA:15481]
